Organism: Streptomyces tsukubensis NRRL18488. Proteins placed by automatic annotation (unreviewed entries).

Member: glycerol-3-phosphate dehydrogenase [NAD(P)(+)] (EC 1.1.1.94); glycerol-3-phosphate dehydrogenase (NAD(+)) (EC 1.1.1.8). Genes: gpsA (STSU_014185, I2N3Z0), gpsA (STSU_008880, I2N6Z3)
  sn-glycerol 3-phosphate + NAD(+) = dihydroxyacetone phosphate + NADH + H(+) [RHEA:11092]
  sn-glycerol 3-phosphate + NADP(+) = dihydroxyacetone phosphate + NADPH + H(+) [RHEA:11096]

Pathway: glycerophospholipid metabolism (membrane lipid metabolism) in Streptomyces tsukubensis NRRL18488.
